Pathway: Cytoskeleton in muscle cells - Candidatus Accumulibacter phosphatis
KEGG pathway app04820
Organism: Candidatus Accumulibacter phosphatis (Prokaryotes > Bacteria > Betaproteobacteria > Accumulibacter)
Projected from a reference pathway through KEGG orthologs, so not all of it need apply to this organism.
Class: Cellular Processes > Cell motility

## Genes
* CAP2UW1_2799: ATPase, P-type (transporting), HAD superfamily, subfamily IC [K01539; EC 7.2.2.13]
* CAP2UW1_2666: Phosphopyruvate hydratase [K01689; EC 4.2.1.11]
* CAP2UW1_3325: Phosphopyruvate hydratase [K01689; EC 4.2.1.11]
